Selenocysteinyl-tRNA(Sec) biosynthesis in Pseudoxanthobacter soli DSM 19599

Class: Aminoacyl-tRNA biosynthesis. Proteins placed by automatic annotation (unreviewed entries).

Sub-pathway: L-seryl-tRNA(Sec) from L-serine and tRNA(Sec)
Step 1 of 1: serine--tRNA ligase (EC 6.1.1.11). Genes: serS (SAMN02745172_00328, A0A1M7Z6L9)
  tRNA(Sec) + L-serine + ATP = L-seryl-tRNA(Sec) + AMP + diphosphate + H(+) [RHEA:42580]
  tRNA(Ser) + L-serine + ATP = L-seryl-tRNA(Ser) + AMP + diphosphate + H(+) [RHEA:12292]
